MapMan bin: Vesicle trafficking > post-Golgi trafficking > vesicle tethering > Golgin-mediated tethering > golgin (CASP)
Species: Medicago truncatula
Database: MapMan bin assignment (PLAZA 5.0)
Identifier: 22.3.4.10.2
Parent bin: Vesicle trafficking > post-Golgi trafficking > vesicle tethering > Golgin-mediated tethering

Genes assigned to this bin (1):
- Medtr8g103950
